Organism: Oceanobacillus chungangensis. Proteins placed by automatic annotation (unreviewed entries).

Sub-pathway: propanoate from L-threonine
Step 1 of 4: threonine ammonia-lyase (EC 4.3.1.19). Genes: ilvA (CWR45_17530, A0A3D8PI40)
  L-threonine = 2-oxobutanoate + NH4(+) [RHEA:22108]

Pathway: L-threonine degradation via propanoate pathway (amino-acid degradation) in Oceanobacillus chungangensis.
